Solute transport > carrier-mediated transport > MOP superfamily > lipid-linked oligosaccharide transporter (RFT)
Vanilla planifolia, MapMan bin assignment (PLAZA 5.0)

Identifier: 24.2.4.2
Parent bin: Solute transport > carrier-mediated transport > MOP superfamily

Genes assigned to this bin (1):
- HPP92_003455
